One subsystem of 1841863.17 (emmamglass/ProbioticsAndWomensHealth), a genome-scale metabolic model of Gordonibacter massiliensis (ex Traore et al. 2017): 4 reactions and 7 genes.
The model file names no subsystems; reactions are grouped by the subsystem or pathway that their identifiers have in BiGG, VMH, KEGG or MetaCyc, so a group may be only a fragment of its pathway.
Gene identifiers with a prefix, such as gpa:GPA_02080, appear to be sequence matches in KEGG and can belong to other species.

- 3-Aminopropanal + H2O + NAD <-> beta-Alanine + NADH + 2 H+ in the cytosol. 3-aminopropanal:NAD+ oxidoreductase (EC 1.2.1.-, 1.2.1.19, 1.2.1.3), encoded by gpa:GPA_02080 or ele:Elen_2479.
- 3-Hydroxypropanoyl-CoA <-> H2O + Acrylyl-CoA in the cytosol. 3-Hydroxypropionyl-CoA hydro-lyase (EC 4.2.1.116, 4.2.1.17), encoded by abai:IMCC26256_1198 or dex:HWD60_13890.
- Acrylyl-CoA + FADH2 -> Propionyl-CoA + FAD in the cytosol. Propanoyl-Coa:(Acceptor) 2,3-Oxidoreductase (EC 1.3.99.3), encoded by kyr:CVV65_07825 or vim:GWK91_03020.
- L-Aspartate + H+ -> beta-Alanine + CO2 in the cytosol. L-Aspartate 1-Carboxy-Lyase (Beta-Alanine-Forming) (EC 4.1.1.11, 4.1.1.15), encoded by gpa:GPA_26020.

Genes: kyr:CVV65_07825, vim:GWK91_03020, gpa:GPA_02080, ele:Elen_2479, abai:IMCC26256_1198, dex:HWD60_13890, gpa:GPA_26020

Subsystem: beta-Alanine metabolism